Organism: Musa acuminata
Source: MapMan bin assignment (PLAZA 5.0)

Translocase component (1):
Ma02_g22530

Component MHF1 (1):
Ma03_g19430

Component MHF2 (1):
Ma06_g29930

MapMan bin: Cell cycle organisation > mitosis and meiosis > meiotic recombination > meiotic crossover > FANCM-MHF DNA remodeling complex
Identifier: 13.3.5.5.4
Parent bin: Cell cycle organisation > mitosis and meiosis > meiotic recombination > meiotic crossover
Child terms with annotated genes: Cell cycle organisation > mitosis and meiosis > meiotic recombination > meiotic crossover > FANCM-MHF DNA remodeling complex > DNA translocase component FANCM (1); Cell cycle organisation > mitosis and meiosis > meiotic recombination > meiotic crossover > FANCM-MHF DNA remodeling complex > component MHF1 (1); Cell cycle organisation > mitosis and meiosis > meiotic recombination > meiotic crossover > FANCM-MHF DNA remodeling complex > component MHF2 (1)
